Cysteine and methionine metabolism in Levilactobacillus acidifarinae DSM 19394 = JCM 15949
Subsystem of Lactobacillus acidifarinae DSM 19394 (Tjmoutinho/Lactobacillus), a genome-scale metabolic model of Levilactobacillus acidifarinae DSM 19394 = JCM 15949. It holds 10 reactions and 9 genes.
The model file names no subsystems; reactions are grouped by the subsystem or pathway that their identifiers have in BiGG, VMH, KEGG or MetaCyc, so a group may be only a fragment of its pathway.

1. Methylthioadenosine methylthioribohydrolase, EC 3.2.2.16, 3.2.2.9
   H2O + 5-Methylthioadenosine <=> Adenine + 5-Methylthio-D-ribose  (cytosol)
   Genes: 1423715_._3_._peg_._819 and 1423715_._3_._peg_._819

2. S-Adenosyl-L-homocysteine homocysteinylribohydrolase, EC 3.2.2.9
   H2O + S-Adenosyl-homocysteine <=> Adenine + S-Ribosylhomocysteine  (cytosol)
   Genes: 1423715_._3_._peg_._819 and 1423715_._3_._peg_._819

3. O-acetyl-L-homoserine acetate-lyase (L-homocysteine forming)
   H2S2O3 + O-Acetyl-L-homoserine + trdrd => Acetate + H+ + Sulfite + Homocysteine + trdox  (cytosol)
   Genes: 1423715_._3_._peg_._509

4. 5-Methyltetrahydropteroyltri-L-glutamate:L-homocysteine S-methyltransferase, EC 2.1.1.14
   Homocysteine + 5-Methyltetrahydropteroyltri-L-glutamate <=> L-Methionine + Tetrahydropteroyltri-L-glutamate  (cytosol)
   Genes: 1423715_._3_._peg_._2010

5. ATP:L-methionine S-adenosyltransferase, EC 2.5.1.6
   H2O + ATP + L-Methionine => Phosphate + PPi + S-Adenosyl-L-methionine + H+  (cytosol)
   Genes: 1423715_._3_._peg_._908

6. L-Cysteine hydrogen-sulfide-lyase (deaminating; pyruvate-forming), EC 4.1.99.1, 4.4.1.1, 4.4.1.28
   H2O + L-Cysteine => NH3 + Pyruvate + H+ + H2S  (cytosol)
   Genes: 1423715_._3_._peg_._923

7. O4-succinyl-L-homoserine:hydrogen sulfide S-(3-amino-3-carboxypropyl)transferase, EC 2.5.1.-, 2.5.1.48
   H2S + O-Succinyl-L-homoserine => Succinate + Homocysteine  (cytosol)
   Genes: 1423715_._3_._peg_._509

8. O-acetyl-L-homoserine:hydrogen sulfide S-(3-amino-3-carboxypropyl)transferase, EC 2.5.1.49, 4.2.99.10
   H2S + O-Acetyl-L-homoserine => Acetate + Homocysteine  (cytosol)
   Genes: 1423715_._3_._peg_._509

9. 3-Mercaptolactate:NAD+ oxidoreductase, EC 1.1.1.27
   NAD + 3-Mercaptolactate <=> NADH + H+ + Mercaptopyruvate  (cytosol)
   Genes: 1423715_._3_._peg_._1593 or 1423715_._3_._peg_._789 or 1423715_._3_._peg_._962

10. Succinyl-CoA:L-homoserine O-succinyltransferase, EC 2.3.1.46
   Succinyl-CoA + L-Homoserine => CoA + O-Succinyl-L-homoserine  (cytosol)
   Genes: 1423715_._3_._peg_._508

Genes: 1423715_._3_._peg_._819, 1423715_._3_._peg_._509, 1423715_._3_._peg_._2010, 1423715_._3_._peg_._923, 1423715_._3_._peg_._908, 1423715_._3_._peg_._1593, 1423715_._3_._peg_._789, 1423715_._3_._peg_._962, 1423715_._3_._peg_._508